GMP biosynthesis in Liquorilactobacillus mali KCTC 3596 = DSM 20444

Class: Purine metabolism. Proteins placed by automatic annotation (unreviewed entries).

Sub-pathway: GMP from XMP (L-Gln route)
Step 1 of 1: GMP synthase (glutamine-hydrolyzing) (EC 6.3.5.2). Genes: guaA (FD00_GL000549, A0A0R2E880)
  XMP + L-glutamine + ATP + H2O = GMP + L-glutamate + AMP + diphosphate + 2 H(+) [RHEA:11680]
